XMP biosynthesis via de novo pathway in Antrostomus carolinensis

Class: Purine metabolism. Proteins placed by automatic annotation (unreviewed entries).

Sub-pathway: XMP from IMP
Step 1 of 1: IMP dehydrogenase (EC 1.1.1.205). Genes: N321_08886 (A0A094KPB4)
  IMP + NAD(+) + H2O = XMP + NADH + H(+) [RHEA:11708]
